Organism: Tripterygium wilfordii
Source: MapMan bin assignment (PLAZA 5.0)

Pyridoxal 5'-phosphate synthase complex (7):
TWI12G0265, TWI31G1313, TWI53G0781, TWI75G1433, TWI77G0427, TWI79G0673, TWI79G1232

Salvage biosynthetic pathway (1):
TWI77G0639

MapMan bin: Coenzyme metabolism > pyridoxalphosphate biosynthesis
Identifier: 7.7
Parent bin: Coenzyme metabolism
Child terms with annotated genes: Coenzyme metabolism > pyridoxalphosphate biosynthesis > pyridoxal 5'-phosphate synthase complex (7); Coenzyme metabolism > pyridoxalphosphate biosynthesis > salvage biosynthetic pathway (1)
